Organism: Streptomyces tateyamensis. Proteins placed by automatic annotation (unreviewed entries).

Sub-pathway: (S)-dihydroorotate from bicarbonate
Step 1 of 3: carbamoyl-phosphate synthase (glutamine-hydrolyzing) (EC 6.3.5.5); glutaminase (EC 3.5.1.2). Genes: carA (C7C46_22715, A0A2V4NL19)
  hydrogencarbonate + L-glutamine + 2 ATP + H2O = carbamoyl phosphate + L-glutamate + 2 ADP + phosphate + 2 H(+) [RHEA:18633]
  L-glutamine + H2O = L-glutamate + NH4(+) [RHEA:15889]
Step 1 of 3: carbamoyl-phosphate synthase (glutamine-hydrolyzing) (EC 6.3.5.5); carbamoyl-phosphate synthase (ammonia) (EC 6.3.4.16). Genes: carB (C7C46_22710, A0A2V4NBL9)
  hydrogencarbonate + L-glutamine + 2 ATP + H2O = carbamoyl phosphate + L-glutamate + 2 ADP + phosphate + 2 H(+) [RHEA:18633]
  hydrogencarbonate + NH4(+) + 2 ATP = carbamoyl phosphate + 2 ADP + phosphate + 2 H(+) [RHEA:18029]
Step 2 of 3: aspartate carbamoyltransferase (EC 2.1.3.2). Genes: pyrB (C7C46_22730, A0A2V4MXU6)
  carbamoyl phosphate + L-aspartate = N-carbamoyl-L-aspartate + phosphate + H(+) [RHEA:20013]
Step 3 of 3: dihydroorotase (EC 3.5.2.3). Genes: pyrC (C7C46_22725, A0A2V4N953)
  (S)-dihydroorotate + H2O = N-carbamoyl-L-aspartate + H(+) [RHEA:24296]

Sub-pathway: orotate from (S)-dihydroorotate (quinone route)
Step 1 of 1: dihydroorotate dehydrogenase (quinone) (EC 1.3.5.2). Genes: pyrD (C7C46_22705, A0A2V4MXW4)
  (S)-dihydroorotate + a quinone = orotate + a quinol [RHEA:30187]

Sub-pathway: UMP from orotate
Step 1 of 2: orotate phosphoribosyltransferase (EC 2.4.2.10). Genes: pyrE (C7C46_28740, A0A2V4MYJ9)
  orotidine 5'-phosphate + diphosphate = orotate + 5-phospho-alpha-D-ribose 1-diphosphate [RHEA:10380]
Step 2 of 2: orotidine-5'-phosphate decarboxylase (EC 4.1.1.23). Genes: pyrF (C7C46_13185, A0A2V4N776), pyrF (C7C46_22700, A0A2V4NLN9)
  orotidine 5'-phosphate + H(+) = UMP + CO2 [RHEA:11596]

Pathway: UMP biosynthesis via de novo pathway (pyrimidine metabolism) in Streptomyces tateyamensis.
